One subsystem of Aliivibrio_finisterrensis_MAG_02_testmultiplegenomes (TheMEMOLab/SalmonMicrobialGenomeAtlas_SMGA), a genome-scale metabolic model of Aliivibrio finisterrensis: 6 reactions and 8 genes.
The model file names no subsystems; reactions are grouped by the subsystem or pathway that their identifiers have in BiGG, VMH, KEGG or MetaCyc, so a group may be only a fragment of its pathway.

1. ATP molybdopterin adenylyltransferase, EC 2.7.7.75
   ATP + M02488 <-> Diphosphate + 5'-O-{[({[(5aR,8R,9aR)-2-amino-4-oxo-6-sulfanyl-7-sulfido-3,5,5a,8,9a,10-hexahydro-4H-pyrano[3,2-g]pteridin-8-yl]methoxy}phosphinato)oxy]phosphinato}adenosine  (cytosol)
   Genes: Aliivibrio_finisterrensis_MAG_02__testmultiplegenomes.RAST.CDS.4627

2. adenylyl molybdopterin molybdate molybdate transferase AMP forming, EC 2.10.1.1
   H+ + 5'-O-{[({[(5aR,8R,9aR)-2-amino-4-oxo-6-sulfanyl-7-sulfido-3,5,5a,8,9a,10-hexahydro-4H-pyrano[3,2-g]pteridin-8-yl]methoxy}phosphinato)oxy]phosphinato}adenosine + Molybdate -> H2O + AMP + Mo-molybdopterin  (cytosol)
   Genes: Aliivibrio_finisterrensis_MAG_02__testmultiplegenomes.RAST.CDS.824 or Aliivibrio_finisterrensis_MAG_02__testmultiplegenomes.RAST.CDS.1305 or Aliivibrio_finisterrensis_MAG_02__testmultiplegenomes.RAST.CDS.3762

3. adenylyltransferase and sulfurtransferase MOCS3, EC 2.7.7.80
   Diphosphate + Carboxyadenylated-MPT-synthases -> ATP + cpd27484  (cytosol)
   Genes: Aliivibrio_finisterrensis_MAG_02__testmultiplegenomes.RAST.CDS.3761

4. thiocarboxylated molybdopterin synthase cyclic pyranopterin monophosphate sulfurtransferase, EC 2.8.1.12
   M02488 + 2 cpd27484 -> H2O + 8-amino-2,12,12-trihydroxy-4,4a,5a,6,9,10,11,11a,12,12a-decahydro-[1,3,2]dioxaphosphinino[4',5':5,6]pyrano[3,2-g]pteridine 2-oxide + 2 Thiocarboxylated-MPT-synthases  (cytosol)
   Genes: Aliivibrio_finisterrensis_MAG_02__testmultiplegenomes.RAST.CDS.3793

5. R_rxn45996, EC 4.6.1.17
   H2O + (8S)-3',8-cyclo-7,8-dihydroguanosine 5'-triphosphate <-> Diphosphate + 8-amino-2,12,12-trihydroxy-4,4a,5a,6,9,10,11,11a,12,12a-decahydro-[1,3,2]dioxaphosphinino[4',5':5,6]pyrano[3,2-g]pteridine 2-oxide  (cytosol)
   Genes: Aliivibrio_finisterrensis_MAG_02__testmultiplegenomes.RAST.CDS.3791

6. R_rxn45425, EC 4.1.99.22
   S-Adenosyl-L-methionine + GTP + A(H2) <-> H+ + L-Methionine + 5'-Deoxyadenosine + an oxidized electron carrier + (8S)-3',8-cyclo-7,8-dihydroguanosine 5'-triphosphate  (cytosol)
   Genes: Aliivibrio_finisterrensis_MAG_02__testmultiplegenomes.RAST.CDS.3790

Subsystem: molybdenum cofactor biosynthesis